Organism: Spirodela polyrhiza
Source: SpirodelaCyc enzyme list, placed on PMN pathways by enzyme name (computationally predicted pathway/genome database)

Steps:
1. protoheme + (2E,6E)-farnesyl diphosphate + H2O => ferroheme o + diphosphate (EC 2.5.1.141)
   enzyme: heme o biosynthesis, encoded by SPIPO0G0062200
2. ferroheme o + H2O + an oxidized electron carrier => ferroheme i + a reduced two electron carrier
   enzyme: heme a synthase, encoded by SPIPO28G0001300
3. ferroheme i + H2O + an oxidized electron carrier => hydroxyferroheme i + a reduced two electron carrier
   enzyme: heme a synthase, encoded by SPIPO28G0001300
4. hydroxyferroheme i => ferroheme a + H2O (spontaneous)

Genes (2): SPIPO0G0062200, SPIPO28G0001300

Pathway name: heme a biosynthesis

Identifier: PWY-7856
Pathway class: Heme Biosynthesis
Linked pathways: protoheme -> heme b biosynthesis II (oxygen-independent) -> heme b biosynthesis I (aerobic)
Evidence in the reference record: experimental
